Organism: Polaribacter atrinae. Proteins placed by automatic annotation (unreviewed entries).

Sub-pathway: 1-deoxy-D-xylulose 5-phosphate from D-glyceraldehyde 3-phosphate and pyruvate
Step 1 of 1: 1-deoxy-D-xylulose-5-phosphate synthase (EC 2.2.1.7). Genes: dxs (LPB303_01335, A0A176TFR5)
  D-glyceraldehyde 3-phosphate + pyruvate + H(+) = 1-deoxy-D-xylulose 5-phosphate + CO2 [RHEA:12605]

Pathway: 1-deoxy-D-xylulose 5-phosphate biosynthesis (metabolic intermediate biosynthesis) in Polaribacter atrinae.
